pyridine nucleotide cycling (plants)

Organism: Zea mays B97
Source: MaizeGDB_E2P2_B97 E2P2 pathway table (computationally predicted pathway/genome database)

Identifier: PWY-5381
Pathway class: NAD Metabolism
Linked pathways: β-nicotinate D-ribonucleotide -> NAD de novo biosynthesis I (from aspartate)
Evidence in the reference record: computational

Summary (from the reference record of this pathway):
General background: The pyridine nucleotide NAD and NADP are ubiquitous coenzymes that may have impact on virtually every metabolic pathway in the cell [PMID 16714307]. The biosynthesis of NAD in plants is realized via two major routes the de novo synthesis of NAD (see NAD biosynthesis I (from aspartate)) and the pyridine nucleotide cycle (this pathway). The name of the latter was coined to summarize the various routes of degradation and salvage of pyridine compounds [PMID 4306794]. In dependence on the plant species investigated the pyridine nucleotide cycle may involve a varying number of steps emphasizing the flexibility of this pathway in response to organism-specific and/or environmental conditions [PMID 15837705]. The pyridine nucleotide cycling pathway ensures the homeostatic replenishment of NAD when the coenzyme has been involved in NAD consuming reactions. The pathway is fairly similar to the bacterial variant (NAD salvage pathway I) with the exception that some enzymes, e.g. NMN amidohydrolase, NAD synthase (NH3-dependent) have not been identified in plants, and that plants are capable of by-passing enzymes under certain conditions, hence conferring a broader adaptability [PMID 16714307]. About the pathway: The anaplerotic enzyme of the pyridine nucleotide cycle is quinolinic acid phosphoribosyltransferase (QPRtase) (NAD biosynthesis I (from aspartate)) forming nicotinate mononucleotide (NaMN) which may be considered as the start compound of this cycle [PMID 11198422]. From there two different routes can be taken to produce nicotinate, an important intermediate that gives rise to several secondary metabolites, e.g. trigonelline. The enzyme catalyzing the direct conversion to nicotinate, i.e. NaMN nucleosidase (synonym NaMN glycohydrolase - NaMN-Ghase) has been partially purified from tobacco. The other route comprises several enzymatic steps that include the formation of the main intermediates nicotinate adenine dinucleotide (NaAD), NAD, nicotinamide mononucleotide (NMN) and nicotinamide. The enzyme that catalyzes the final step of the formation of nicotinate from nicotinamide, i.e. nicotinamidase has been identified in several plants [PMID 13790768] [PMID 15837705] indicating the main stream of this pathway. The reverse reaction catalyzed by nicotinamide phosphoribosyltransferase (NPRT) has not been detected in plants [PMID 15837705]. The final step closing the cycle by converting nicotinate to nicotinate mononucleotide (NaMN) is catalyzed by nicotinic acid phosphoribosyltransferase (Na-PRtase) [PMID 16658750]. This enzyme expressed a high affinity towards nicotinate but did not accept nicotinamide as its counterpart enzyme in animals. The pathway displays two additional routes that can be taken to form either nicotinamide from NMN or nicotinate mononucleotide (NaMN) from nicotinate. Both form the nucleotide riboside intermediates that are catabolized by 5'-nucleotidase and NMN nucleosidase (via NMN riboside) and nucleoside phosphorylase and nicotinate ribose kinase (via nicotinate riboside), respectively. Some of those activities and the nucleoside ribosides have been found in plants [PMID 16714307] [PMID 15837705] [PMID 6295388] but the enzymes remain to be further characterized.

Reaction steps:
1. nicotinate + 5-phospho-α-D-ribose 1-diphosphate + ATP + H2O => β-nicotinate D-ribonucleotide + diphosphate + ADP + phosphate (EC 6.3.4.21; NICOTINATEPRIBOSYLTRANS-RXN)
   enzyme: nicotinate phosphoribosyltransferase, encoded by Zm00018ab065980, Zm00018ab084970, Zm00018ab443490
   follows step 11, 2
2. β-nicotinate D-ribonucleotide + H2O => D-ribofuranose 5-phosphate + nicotinate + H+ (EC 3.2.2; RXN-8444)
   no enzyme is linked to this step in the database
   follows step 4
3. H+ + nicotinate + D-ribulose 1-phosphate => β-D-ribosylnicotinate + phosphate (EC 2.4.2; RXN-8442)
   no enzyme is linked to this step in the database
   follows step 11
4. β-D-ribosylnicotinate + ATP => H+ + β-nicotinate D-ribonucleotide + ADP (EC 2.7.1.173; RXN-8443)
   no enzyme is linked to this step in the database
5. β-nicotinate D-ribonucleotide + ATP + H+ => nicotinate adenine dinucleotide + diphosphate (EC 2.7.7.18; NICONUCADENYLYLTRAN-RXN)
   enzyme: nicotinate-nucleotide adenylyltransferase, encoded by Zm00018ab198820
   follows step 1
6. ATP + nicotinate adenine dinucleotide + L-glutamine + H2O => H+ + L-glutamate + AMP + diphosphate + NAD+ (EC 6.3.5.1; NAD-SYNTH-GLN-RXN)
   enzyme: NAD(+) synthase (glutamine-hydrolyzing), encoded by Zm00018ab097330
7. β-nicotinamide D-ribonucleotide + H2O => 1-(β-D ribofuranosyl)nicotinamide + phosphate (EC 3.1.3.5; RXN-5841)
   enzyme: 5'-nucleotidase, encoded by Zm00018ab061530, Zm00018ab160330, Zm00018ab227030, Zm00018ab317130, Zm00018ab328610, Zm00018ab349840, Zm00018ab379030
   follows step 8
8. NAD+ + H2O => AMP + β-nicotinamide D-ribonucleotide + 2 H+ (EC 3.6.1.22; NADPYROPHOSPHAT-RXN; location: periplasm (sensu Gram-negative Bacteria), cytosol)
   enzyme: NAD(+) diphosphatase, encoded by Zm00018ab076820, Zm00018ab176790, Zm00018ab197570, Zm00018ab263750, Zm00018ab272840, Zm00018ab288860, Zm00018ab368190, Zm00018ab395310, Zm00018ab397900, Zm00018ab405560
   follows step 6
9. β-nicotinamide D-ribonucleotide + H2O => D-ribofuranose 5-phosphate + nicotinamide + H+ (EC 3.2.2.14, 3.2.2.6; NMNNUCLEOSID-RXN)
   no enzyme is linked to this step in the database
10. 1-(β-D ribofuranosyl)nicotinamide + H2O => D-ribofuranose + nicotinamide + H+ (EC 3.2.2.3; RXN-8441)
   enzyme: uridine nucleosidase, encoded by Zm00018ab033770, Zm00018ab041200, Zm00018ab182200
   follows step 7
11. nicotinamide + H2O => ammonium + nicotinate (EC 3.5.1.19; NICOTINAMID-RXN)
   enzyme: nicotinamidase, encoded by Zm00018ab056840, Zm00018ab078870, Zm00018ab191040, Zm00018ab246990, Zm00018ab256550, Zm00018ab265510
   follows step 9

Genes (31): Zm00018ab065980, Zm00018ab084970, Zm00018ab443490, Zm00018ab198820, Zm00018ab097330, Zm00018ab061530, Zm00018ab160330, Zm00018ab227030, Zm00018ab317130, Zm00018ab328610, Zm00018ab349840, Zm00018ab379030, Zm00018ab076820, Zm00018ab176790, Zm00018ab197570, Zm00018ab263750, Zm00018ab272840, Zm00018ab288860, Zm00018ab368190, Zm00018ab395310, Zm00018ab397900, Zm00018ab405560, Zm00018ab033770, Zm00018ab041200, Zm00018ab182200, Zm00018ab056840, Zm00018ab078870, Zm00018ab191040, Zm00018ab246990, Zm00018ab256550, Zm00018ab265510
